Redox homeostasis > glutathione-based redox regulation > glutathione S-transferase activities > class zeta glutathione S-transferase
Vaccinium macrocarpon, MapMan bin assignment (PLAZA 5.0)

Identifier: 10.3.3.1
Parent bin: Redox homeostasis > glutathione-based redox regulation > glutathione S-transferase activities

Genes assigned to this bin (2):
- vmacro01636
- vmacro13400
